Pathway: Ubiquinone and other terpenoid-quinone biosynthesis - Boseongicola sp. MH-Pat-all_autometa_1-3
KEGG pathway bosg00130
Organism: Boseongicola sp. MH-Pat-all_autometa_1-3 (Prokaryotes > Bacteria > Alphaproteobacteria > Boseongicola)
The steps and any description are KEGG's general ones. This genome's genes are matched to them by orthology.
Only part of this genome's gene assignments is listed here.
Class: Metabolism > Metabolism of cofactors and vitamins

Ubiquinone (UQ), also called coenzyme Q, and plastoquinone (PQ) are electron carriers in oxidative phosphorylation and photosynthesis, respectively. The quinoid nucleus of ubiquinone is derived from the shikimate pathway; 4-hydroxybenzoate is directly formed from chorismate in bacteria, while it can be formed from either chorismate or tyrosine in yeast. The following biosynthesis of terpenoid moiety involves reactions of prenylation, decarboxylation, and three hydroxylations alternating with three methylations. The order of these reactions are somewhat different between bacteria and yeast. Phylloquinone (vitamin K1), menaquinone (vitamin K2), and tocopherol (vitamin E) are fat-soluble vitamins. Phylloquinone is a compound present in all photosynthetic plants serving as a cofactor for photosystem I-mediated electron transport. Menaquinone is an obligatory component of the electron-transfer pathway in bacteria.

Reactions:
2-Methoxy-6-all-trans-polyprenyl-1,4-benzoquinol => 5-Methoxy-2-methyl-3-(all-trans-polyprenyl)benzene-1,4-diol. S-Adenosyl-L-methionine + 2-Methoxy-6-all-trans-polyprenyl-1,4-benzoquinol <=> S-Adenosyl-L-homocysteine + 5-Methoxy-2-methyl-3-(all-trans-polyprenyl)benzene-1,4-diol (R09737, EC 2.1.1.201). Catalysed by demethylmenaquinone methyltransferase / 2-methoxy-6-polyprenyl-1,4-benzoquinol methylase: ubiE (GKR98_06850).
Demethylmenaquinol => Menaquinol. Demethylmenaquinol + S-Adenosyl-L-methionine <=> Menaquinol + S-Adenosyl-L-homocysteine (R09736, EC 2.1.1.163). Catalysed by demethylmenaquinone methyltransferase / 2-methoxy-6-polyprenyl-1,4-benzoquinol methylase: ubiE.
2-Polyprenyl-6-hydroxyphenol => 2-Polyprenyl-6-methoxyphenol. 2-Polyprenyl-6-hydroxyphenol + S-Adenosyl-L-methionine <=> 2-Polyprenyl-6-methoxyphenol + S-Adenosyl-L-homocysteine (R08769, EC 2.1.1.222). Catalysed by 2-polyprenyl-6-hydroxyphenyl methylase / 3-demethylubiquinone-9 3-methyltransferase: ubiG (GKR98_14905).
3-Demethylubiquinol => Ubiquinol. S-Adenosyl-L-methionine + 3-Demethylubiquinol <=> S-Adenosyl-L-homocysteine + Ubiquinol (R12657, EC 2.1.1.64). Catalysed by 2-polyprenyl-6-hydroxyphenyl methylase / 3-demethylubiquinone-9 3-methyltransferase: ubiG.
2-Polyprenyl-6-methoxy-1,4-benzoquinone + S-Adenosyl-L-methionine <=> 2-Polyprenyl-3-methyl-6-methoxy-1,4-benzoquinone + S-Adenosyl-L-homocysteine (R08774). Catalysed by demethylmenaquinone methyltransferase / 2-methoxy-6-polyprenyl-1,4-benzoquinol methylase: ubiE.
